Gluconeogenesis in Uncinocarpus reesii 1704

Class: Carbohydrate biosynthesis. Proteins placed by automatic annotation (unreviewed entries).

Member: triose-phosphate isomerase (EC 5.3.1.1). Genes: UREG_02232 (C4JES2), UREG_04952 (C4JUZ9)
  D-glyceraldehyde 3-phosphate = dihydroxyacetone phosphate [RHEA:18585]
Member: phosphoenolpyruvate carboxykinase (ATP) (EC 4.1.1.49). Genes: UREG_01196 (C4JGK5)
  oxaloacetate + ATP = phosphoenolpyruvate + ADP + CO2 [RHEA:18617]
Member: pyruvate carboxylase (EC 6.4.1.1). Genes: UREG_04749 (C4JUE6)
  hydrogencarbonate + pyruvate + ATP = oxaloacetate + ADP + phosphate + H(+) [RHEA:20844]
